Organism: Homo sapiens
Evidence: text mining, prediction, high-throughput screens or automatic expansion of pathway diagrams; not curated as such by hand

Text-mined or predicted regulation:
1. ATF4 (Cyclic AMP-dependent transcription factor ATF-4) induces transcription of [this gene product] [ExTRI; PMID 18187540, 19851510]
2. CREM (cAMP-responsive element modulator) induces transcription of [this gene product] [ExTRI; PMID 16059773, 18460422]
3. NR4A2 (Nuclear receptor subfamily 4 group A member 2) induces transcription of [this gene product] [ExTRI; PMID 14988426, 17224121]
4. XBP1 (X-box-binding protein 1) induces transcription of [this gene product] [ExTRI; PMID 15936220, 23235147]
5. ESR1 (Estrogen receptor) induces transcription of [this gene product] [ExTRI; PMID 8869594]
6. ETS1 (Protein C-ets-1) induces transcription of [this gene product] [ExTRI; PMID 15026307]
7. FOSB+JUN complex induces transcription of [this gene product] [ExTRI; PMID 9989817]
8. FOSB+JUNB complex induces transcription of [this gene product] [ExTRI; PMID 9989817]
9. FOSB+JUND complex induces transcription of [this gene product] [ExTRI; PMID 9989817]
10. FOSL1+JUN complex induces transcription of [this gene product] [ExTRI; PMID 9989817]
11. FOSL1+JUNB complex induces transcription of [this gene product] [ExTRI; PMID 9989817]
12. FOSL1+JUND complex induces transcription of [this gene product] [ExTRI; PMID 9989817]
13. FOSL2+JUN complex induces transcription of [this gene product] [ExTRI; PMID 9989817]
14. FOSL2+JUNB complex induces transcription of [this gene product] [ExTRI; PMID 9989817]
15. FOSL2+JUND complex induces transcription of [this gene product] [ExTRI; PMID 9989817]
16. FOS+JUN complex induces transcription of [this gene product] [ExTRI; PMID 9989817]
17. FOS+JUNB complex induces transcription of [this gene product] [ExTRI; PMID 9989817]
18. FOS+JUND complex induces transcription of [this gene product] [ExTRI; PMID 9989817]
19. FOXA2 (Hepatocyte nuclear factor 3-beta) induces transcription of [this gene product] [ExTRI; PMID 12370121]
20. HNF1B (Hepatocyte nuclear factor 1-beta) induces transcription of [this gene product] [ExTRI; PMID 23979948]
21. JUN (Transcription factor Jun) induces transcription of [this gene product] [ExTRI; PMID 9192514]
22. JUN complex induces transcription of [this gene product] [ExTRI; PMID 9989817]
23. JUNB (Transcription factor JunB) induces transcription of [this gene product] [ExTRI; PMID 9192514]
24. JUNB complex induces transcription of [this gene product] [ExTRI; PMID 9989817]
25. JUNB+JUND complex induces transcription of [this gene product] [ExTRI; PMID 9989817]
26. JUND complex induces transcription of [this gene product] [ExTRI; PMID 9989817]
27. JUN+JUNB complex induces transcription of [this gene product] [ExTRI; PMID 9989817]
28. JUN+JUND complex induces transcription of [this gene product] [ExTRI; PMID 9989817]
29. LRRFIP1 (Leucine-rich repeat flightless-interacting protein 1) induces transcription of [this gene product] [ExTRI; PMID 22460930]
30. MAZ (Myc-associated zinc finger protein) induces transcription of [this gene product] [ExTRI, GEREDB; PMID 12684688]
31. MEF2A (Myocyte-specific enhancer factor 2A) induces transcription of [this gene product] [ExTRI; PMID 17696759]
32. NFIL3 (Nuclear factor interleukin-3-regulated protein) induces transcription of [this gene product] [ExTRI; PMID 21826652]
33. PAX3 (Paired box protein Pax-3) induces transcription of [this gene product] [ExTRI; PMID 12810570]
34. POU1F1 (Pituitary-specific positive transcription factor 1) induces transcription of [this gene product] [ExTRI; PMID 10980416]
35. SP3 (Transcription factor Sp3) induces transcription of [this gene product] [ExTRI; PMID 12810570]
36. SP7 (Transcription factor Sp7) induces transcription of [this gene product] [ExTRI; PMID 23682129]
37. ZNF384 (Zinc finger protein 384) induces transcription of [this gene product] [ExTRI; PMID 9581872]
38. Transcription factors without a cited paper, each regulates transcription of [this gene product]: CREB1 [RegNetwork, TRED, DoRothEA confidence D]; CTCF, FOXA1 [PAZAR, DoRothEA confidence D]

Target: PTH
Identifier: P01270
Protein name: Parathyroid hormone